Chromatin organisation > post-translational histone modification > histone lysine methylation > class-I histone methyltransferase activities > PRC2 histone methylation complex > associated protein factors > chromatin-silencing modulator (ALP1)
Chenopodium quinoa, MapMan bin assignment (PLAZA 5.0)

Identifier: 12.3.3.2.1.2.4
Parent bin: Chromatin organisation > post-translational histone modification > histone lysine methylation > class-I histone methyltransferase activities > PRC2 histone methylation complex > associated protein factors

Genes assigned to this bin (1):
- AUR62032297
